Pathway: Streptomycin biosynthesis - Burkholderia mayonis
KEGG pathway buu00521
Organism: Burkholderia mayonis (Prokaryotes > Bacteria > Betaproteobacteria > Burkholderia)
Genes are placed on KEGG's reference pathway by orthology. The organism may not use every step.
Class: Metabolism > Biosynthesis of other secondary metabolites

dTDP-L-Rha biosynthesis, Glc-1P => dTDP-L-Rha (module M00793, complete in this genome)
(1) D-Glucose 1-phosphate => dTDP-glucose. dTTP + D-Glucose 1-phosphate <=> Diphosphate + dTDP-glucose (R02328, EC 2.7.7.24). Catalysed by glucose-1-phosphate thymidylyltransferase: WS70_13685.
(2) dTDP-glucose => dTDP-4-oxo-6-deoxy-D-glucose. dTDP-glucose <=> dTDP-4-oxo-6-deoxy-D-glucose + H2O (R06513, EC 4.2.1.46). Catalysed by dTDP-glucose 4,6-dehydratase: WS70_13690.
(3) dTDP-4-oxo-6-deoxy-D-glucose <=> dTDP-4-dehydro-beta-L-rhamnose (R06514, EC 5.1.3.13). Catalysed by dTDP-4-dehydrorhamnose 3,5-epimerase: WS70_13680.
(4) dTDP-4-dehydro-beta-L-rhamnose => dTDP-L-rhamnose. dTDP-L-rhamnose + NADP+ <=> dTDP-4-dehydro-beta-L-rhamnose + NADPH + H+ (R02777, EC 1.1.1.133). Catalysed by dTDP-4-dehydrorhamnose reductase: WS70_13675.

Further reactions
* D-Glucose 1-phosphate <=> D-Glucose 6-phosphate (R08639, EC 5.4.2.2). Catalysed by phosphomannomutase / phosphoglucomutase: WS70_13550.
* 1D-myo-Inositol 3-phosphate => myo-Inositol. 1D-myo-Inositol 3-phosphate + H2O <=> myo-Inositol + Orthophosphate (R01187, EC 3.1.3.25). Catalysed by myo-inositol-1(or 4)-monophosphatase: WS70_06505.
* myo-Inositol => 2,4,6/3,5-Pentahydroxycyclohexanone. myo-Inositol + NAD+ <=> 2,4,6/3,5-Pentahydroxycyclohexanone + NADH + H+ (R01183, EC 1.1.1.18). Catalysed by myo-inositol 2-dehydrogenase / D-chiro-inositol 1-dehydrogenase: WS70_10150, WS70_10155.
* D-Glucose => D-Glucose 6-phosphate. ATP + D-Glucose <=> ADP + D-Glucose 6-phosphate (R00299, EC 2.7.1.2). Catalysed by glucokinase: WS70_13125.

Modules complete in this genome
* dTDP-L-Rha biosynthesis, Glc-1P => dTDP-L-Rha (M00793)
